Cell wall organisation > cell wall proteins > hydroxyproline-rich glycoprotein activities > arabinogalactan-protein activities > classical arabinogalactan protein
Medicago truncatula, MapMan bin assignment (PLAZA 5.0)

Identifier: 21.4.1.1.1
Parent bin: Cell wall organisation > cell wall proteins > hydroxyproline-rich glycoprotein activities > arabinogalactan-protein activities

Genes assigned to this bin (18):
- Medtr4g059520
- Medtr2g009275
- Medtr4g459420
- Medtr4g093790
- Medtr5g013285
- Medtr0902s0010
- Medtr6g039370
- Medtr4g093825
- Medtr8g069283
- Medtr6g039690
- Medtr1g088970
- Medtr2g020370
- Medtr6g039360
- Medtr2g094170
- Medtr4g093835
- Medtr8g069315
- Medtr4g093810
- Medtr3g049390
